Organism: Marchantia polymorpha
Source: MapMan bin assignment (MapMan store resource 538)

Genes assigned to this bin (1):
- mapoly0003s0185

MapMan bin: Protein homeostasis > autophagy > nucleation complexes > phosphatidylinositol 3-kinase component VPS34/PI3K
Identifier: 19.3.2.1
Parent bin: Protein homeostasis > autophagy > nucleation complexes
